A KEGG organism pathway
Organism: Polynucleobacter asymbioticus (Prokaryotes > Bacteria > Betaproteobacteria > Polynucleobacter)
Genes are placed on KEGG's reference pathway by orthology. The organism may not use every step.

Reaction sequence 1:
1) Oxaloacetate => Phosphoenolpyruvate. GTP + Oxaloacetate <=> GDP + Phosphoenolpyruvate + CO2 (R00431, EC 4.1.1.32). Catalysed by phosphoenolpyruvate carboxykinase (GTP): Pnuc_2083. Alternatively: ITP + Oxaloacetate <=> IDP + Phosphoenolpyruvate + CO2 (R00726, EC 4.1.1.32). Catalysed by phosphoenolpyruvate carboxykinase (GTP): Pnuc_2083.
2) Phosphoenolpyruvate <=> 2-Phospho-D-glycerate. 2-Phospho-D-glycerate <=> Phosphoenolpyruvate + H2O (R00658, EC 4.2.1.11). Catalysed by enolase 1/2/3: Pnuc_0947.
3) 2-Phospho-D-glycerate <=> 3-Phospho-D-glycerate (R01518, EC 5.4.2.11). Catalysed by 2,3-bisphosphoglycerate-dependent phosphoglycerate mutase: Pnuc_1948; 2,3-bisphosphoglycerate-dependent phosphoglycerate mutase: Pnuc_2039.
4) 3-Phospho-D-glycerate <=> 3-Phospho-D-glyceroyl phosphate. ATP + 3-Phospho-D-glycerate <=> ADP + 3-Phospho-D-glyceroyl phosphate (R01512, EC 2.7.2.3). Catalysed by phosphoglycerate kinase: Pnuc_1817.
5) 3-Phospho-D-glyceroyl phosphate <=> D-Glyceraldehyde 3-phosphate. D-Glyceraldehyde 3-phosphate + Orthophosphate + NAD+ <=> 3-Phospho-D-glyceroyl phosphate + NADH + H+ (R01061, EC 1.2.1.12). Catalysed by glyceraldehyde 3-phosphate dehydrogenase (phosphorylating): Pnuc_0228.
6) D-Glyceraldehyde 3-phosphate <=> Glycerone phosphate (R01015, EC 5.3.1.1). Catalysed by triosephosphate isomerase (TIM): Pnuc_1053.
7) Glycerone phosphate + D-Glyceraldehyde 3-phosphate <=> D-Fructose 1,6-bisphosphate. D-Fructose 1,6-bisphosphate <=> Glycerone phosphate + D-Glyceraldehyde 3-phosphate (R01068, EC 4.1.2.13). Catalysed by fructose-bisphosphate aldolase, class II: Pnuc_1815.
8) D-Fructose 1,6-bisphosphate => D-Fructose 6-phosphate. D-Fructose 1,6-bisphosphate + H2O <=> D-Fructose 6-phosphate + Orthophosphate (R00762, EC 3.1.3.11). Catalysed by fructose-1,6-bisphosphatase I: Pnuc_0669.

Reaction sequence 2:
1) Pyruvate + Thiamin diphosphate => 2-(alpha-Hydroxyethyl)thiamine diphosphate. Pyruvate + Thiamin diphosphate <=> 2-(alpha-Hydroxyethyl)thiamine diphosphate + CO2 (R00014, EC 1.2.4.1). Catalysed by pyruvate dehydrogenase E1 component: Pnuc_1551.
2) 2-(alpha-Hydroxyethyl)thiamine diphosphate + Enzyme N6-(lipoyl)lysine <=> [Dihydrolipoyllysine-residue acetyltransferase] S-acetyldihydrolipoyllysine + Thiamin diphosphate (R03270, EC 1.2.4.1). Catalysed by pyruvate dehydrogenase E1 component: Pnuc_1551.
3) [Dihydrolipoyllysine-residue acetyltransferase] S-acetyldihydrolipoyllysine <=> Acetyl-CoA + Enzyme N6-(dihydrolipoyl)lysine. Acetyl-CoA + Enzyme N6-(dihydrolipoyl)lysine <=> CoA + [Dihydrolipoyllysine-residue acetyltransferase] S-acetyldihydrolipoyllysine (R02569, EC 2.3.1.12). Catalysed by pyruvate dehydrogenase E2 component (dihydrolipoyllysine-residue acetyltransferase): Pnuc_0735.
  Alternative to steps 1-3: Pyruvate => Acetyl-CoA. Pyruvate + CoA + NAD+ <=> Acetyl-CoA + CO2 + NADH + H+ (R00209, EC 1.2.1.104). Catalysed by pyruvate dehydrogenase E1 component: Pnuc_1551; dihydrolipoyl dehydrogenase: Pnuc_0736, Pnuc_0842; pyruvate dehydrogenase E2 component (dihydrolipoyllysine-residue acetyltransferase): Pnuc_0735.
4) Enzyme N6-(dihydrolipoyl)lysine <=> Enzyme N6-(lipoyl)lysine. Enzyme N6-(dihydrolipoyl)lysine + NAD+ <=> Enzyme N6-(lipoyl)lysine + NADH + H+ (R07618, EC 1.8.1.4). Catalysed by dihydrolipoyl dehydrogenase: Pnuc_0736, Pnuc_0842.

Reaction sequence 3 (genes listed for only part of it):
1) alpha-D-Glucose => alpha-D-Glucose 6-phosphate. Reaction R01786 or R02189 or R09085. No gene is listed for this step.
2) alpha-D-Glucose 6-phosphate <=> D-Fructose 6-phosphate (R13199, EC 5.3.1.9). Catalysed by glucose-6-phosphate isomerase: Pnuc_1091.
3) D-Fructose 6-phosphate => D-Fructose 1,6-bisphosphate. Reaction R00756 or R05805. No gene is listed for this step.
4) D-Fructose 1,6-bisphosphate <=> Glycerone phosphate + D-Glyceraldehyde 3-phosphate. Reaction R01068 (Pnuc_1815), as in step 7 of reaction sequence 1.
5) Glycerone phosphate <=> D-Glyceraldehyde 3-phosphate. Reaction R01015 (Pnuc_1053), as in step 6 of reaction sequence 1.
6) D-Glyceraldehyde 3-phosphate <=> 3-Phospho-D-glyceroyl phosphate. Reaction R01061 (Pnuc_0228), as in step 5 of reaction sequence 1.
7) 3-Phospho-D-glyceroyl phosphate <=> 3-Phospho-D-glycerate. Reaction R01512 (Pnuc_1817), as in step 4 of reaction sequence 1.
8) 3-Phospho-D-glycerate <=> 2-Phospho-D-glycerate. Reaction R01518 (Pnuc_1948, Pnuc_2039), as in step 3 of reaction sequence 1.
9) 2-Phospho-D-glycerate <=> Phosphoenolpyruvate. Reaction R00658 (Pnuc_0947), as in step 2 of reaction sequence 1.
10) Phosphoenolpyruvate => Pyruvate. ATP + Pyruvate <=> ADP + Phosphoenolpyruvate (R00200, EC 2.7.1.40). Catalysed by pyruvate kinase: Pnuc_1816.

Further reactions:
  alpha-D-Glucose 6-phosphate <=> beta-D-Glucose 6-phosphate (R02739, EC 5.3.1.9). Catalysed by glucose-6-phosphate isomerase: Pnuc_1091.
  alpha-D-Glucose 6-phosphate <=> beta-D-Fructose 6-phosphate (R02740, EC 5.3.1.9). Catalysed by glucose-6-phosphate isomerase: Pnuc_1091.
  Pyruvate <=> Phosphoenolpyruvate. ATP + Pyruvate + H2O <=> AMP + Phosphoenolpyruvate + Orthophosphate (R00199, EC 2.7.9.2). Catalysed by pyruvate, water dikinase: Pnuc_1433.
  Acetate => Acetyl-CoA. ATP + Acetate + CoA <=> AMP + Diphosphate + Acetyl-CoA (R00235, EC 6.2.1.1). Catalysed by acetyl-CoA synthetase: Pnuc_1138.
  D-Glucose 1-phosphate <=> alpha-D-Glucose 6-phosphate (R00959, EC 5.4.2.2). Catalysed by phosphomannomutase / phosphoglucomutase: Pnuc_1092.

This pathway is Glycolysis / Gluconeogenesis - Polynucleobacter asymbioticus.
KEGG pathway pnu00010
Class: Metabolism > Carbohydrate metabolism

Glycolysis is the process of converting glucose into pyruvate and generating small amounts of ATP (energy) and NADH (reducing power). It is a central pathway that produces important precursor metabolites: six-carbon compounds of glucose-6P and fructose-6P and three-carbon compounds of glycerone-P, glyceraldehyde-3P, glycerate-3P, phosphoenolpyruvate, and pyruvate. Acetyl-CoA, another important precursor metabolite, is produced by oxidative decarboxylation of pyruvate. When the enzyme genes of this pathway are examined in completely sequenced genomes, the reaction steps of three-carbon compounds from glycerone-P to pyruvate form a conserved core module, which is found in almost all organisms and which sometimes contains operon structures in bacterial genomes. Gluconeogenesis is a synthesis pathway of glucose from noncarbohydrate precursors. It is essentially a reversal of glycolysis with minor variations of alternative paths.

Modules complete in this genome:
  Glycolysis, core module involving three-carbon compounds (M00002)
  Gluconeogenesis, oxaloacetate => fructose-6P (M00003)
  Pyruvate oxidation, pyruvate => acetyl-CoA (M00307)
